Organism: Maribacter arcticus. Proteins placed by automatic annotation (unreviewed entries).

Sub-pathway: FMN from riboflavin (ATP route)
Step 1 of 1: riboflavin kinase (EC 2.7.1.26); FAD synthase (EC 2.7.7.2). Genes: SAMN05660866_01367 (A0A1T5B376)
  riboflavin + ATP = FMN + ADP + H(+) [RHEA:14357]
  FMN + ATP + H(+) = FAD + diphosphate [RHEA:17237]

Pathway: FMN biosynthesis (cofactor biosynthesis) in Maribacter arcticus.
